DTTP biosynthesis in Maribacter ulvicola

Class: Pyrimidine metabolism. Proteins placed by automatic annotation (unreviewed entries).

Member: thymidylate synthase (EC 2.1.1.45). Genes: thyA (SAMN05421797_106105, A0A1N6Y6M7)
  dUMP + (6R)-5,10-methylene-5,6,7,8-tetrahydrofolate = 7,8-dihydrofolate + dTMP [RHEA:12104]
